Organism: Mus musculus
Source: Rat Genome Database disease ontology annotations
Evidence codes: ISO sequence orthology

Genes annotated directly (3):
- Itgb3 (integrin beta 3): ISO from CTD PMID:8598867
- Plat (plasminogen activator, tissue): ISO from CTD PMID:1452937
- Gp6 (glycoprotein 6 platelet): ISO PMID:15306180

Disease: coronary thrombosis
Coagulation of blood in any of the CORONARY VESSELS. The presence of a blood clot (THROMBUS) often leads to MYOCARDIAL INFARCTION.
Identifier: DOID:11847
Synonyms: coronary artery thrombosis; coronary thromboses
Parent terms: is a thrombosis; is a coronary artery disease
